Phytohormone action > ethylene > perception and signal transduction > signal transducer (EIN3/EIL)
Carpinus fangiana, MapMan bin assignment (PLAZA 5.0)

Identifier: 11.5.2.8
Parent bin: Phytohormone action > ethylene > perception and signal transduction

Genes assigned to this bin (5):
- Cfa002688
- Cfa009700
- Cfa010264
- Cfa010435
- Cfa013097
